# MAPK signaling pathway - Perognathus longimembris pacificus (Pacific pocket mouse)
KEGG pathway plop04010
Organism: Perognathus longimembris pacificus (Pacific pocket mouse) (Eukaryotes > Animals > Mammals > Rodents)
Projected from a reference pathway through KEGG orthologs, so not all of it need apply to this organism.
Class: Environmental Information Processing > Signal transduction

The mitogen-activated protein kinase (MAPK) cascade is a highly conserved module that is involved in various cellular functions, including cell proliferation, differentiation and migration. Mammals express at least four distinctly regulated groups of MAPKs, extracellular signal-related kinases (ERK)-1/2, Jun amino-terminal kinases (JNK1/2/3), p38 proteins (p38alpha/beta/gamma/delta) and ERK5, that are activated by specific MAPKKs: MEK1/2 for ERK1/2, MKK3/6 for the p38, MKK4/7 (JNKK1/2) for the JNKs, and MEK5 for ERK5. Each MAPKK, however, can be activated by more than one MAPKKK, increasing the complexity and diversity of MAPK signalling. Presumably each MAPKKK confers responsiveness to distinct stimuli. For example, activation of ERK1/2 by growth factors depends on the MAPKKK c-Raf, but other MAPKKKs may activate ERK1/2 in response to pro-inflammatory stimuli.

Interactions and regulation (reference wiring, genes placed by orthology):
3',5'-Cyclic AMP activates Rapgef2 and Prkaca/Prkacb.
Rapgef2 activates Hras group (Hras, Kras, Nras, Rras, Rras2).
Hras group activates Braf, Raf1 and Araf.
Hras group is linked to Map3k1 (relation type not given).
Araf activates Map2k1 and Map2k2 by phosphorylation.
Map2k2 phosphorylates Mapk3/Mapk1.
Mapk3/Mapk1 binds Lamtor3/125361180 [LAMTOR3].
Mapk3/Mapk1 phosphorylates Mapt, Stmn1/125351242 [STMN1], Pla2g4f group (Pla2g4f, Pla2g4e, Pla2g4b, Pla2g4d, Pla2g4a, Pla2g4c), Mknk2/Mknk1, Rps6ka6 group (Rps6ka6, Rps6ka3, Rps6ka1, 125357612 [RPS6KA], 125357613 [RPS6KA]), Elk1, Elk4 and the complex of Myc + Max.
Lamtor3/125361180 [LAMTOR3] binds Map2k1 and Map2k2.
Map2k1 phosphorylates Mapk3/Mapk1.
Rps6ka6 group phosphorylates Atf4.
Mknk2/Mknk1 phosphorylates Atf4.
Raf1 phosphorylates Map2k1 and Map2k2.
Braf phosphorylates Map2k1 and Map2k2.
Map3k1 phosphorylates Chuk/Ikbkb/Ikbkg, Map2k4, Map2k1 and Map2k2.
Chuk/Ikbkb/Ikbkg acts indirectly on Nfkb1 group (Nfkb1, Nfkb2, Rela, Relb).
Map2k4 binds Mapk8ip3, Crkl/Crk, Flna and Arrb1/Arrb2.
Map2k4 phosphorylates Mapk9/Mapk8/Mapk10.
Mapk8ip3 binds Map3k1.
Mapk9/Mapk8/Mapk10 binds Mapk8ip3 and Crkl/Crk.
Mapk9/Mapk8/Mapk10 phosphorylates Jun/Fos, Jund, Elk1 and Tp53.
Mapk9/Mapk8/Mapk10 inhibits Nfatc1 and Nfatc3 by phosphorylation.
Prkaca/Prkacb phosphorylates Rap1a/Rap1b/125345750 [RAP1B].
Rap1a/Rap1b/125345750 [RAP1B] activates Braf.
Diacylglycerol activates Prkca/Prkcb/Prkcg and Prkaca/Prkacb.
Prkca/Prkcb/Prkcg phosphorylates Hras group and Raf1.
Cacna1a group (Cacna1a, Cacna1b, Cacna1c, Cacna1d, Cacna1e, Cacna1f, Cacna1g, Cacna1h, Cacna1i, Cacna1s, Cacna2d1, Cacna2d2, Cacna2d3, Cacnb1, Cacnb2, Cacnb3, Cacnb4, Cacng1, Cacng2, Cacng3, Cacng4, Cacng5, Cacng6, Cacng7, Cacng8) is linked to Rasgrf1/Rasgrf2 and Rasgrp1 group (Rasgrp1, Rasgrp2, Rasgrp3, Rasgrp4) via Calcium cation.
Rasgrp1 group activates Hras group.
Rasgrf1/Rasgrf2 activates Hras group.
Egf group (Egf, Tgfa, Ereg, Areg, Fgf1, Fgf2, Fgf17, Fgf20, Fgf7, Fgf18, Fgf8, Fgf16, Fgf9, Fgf22, Fgf4, Fgf3, Fgf5, Fgf10, Fgf19, Fgf21, Ngf, Bdnf, Ntf4, Igf1, Igf2, Pdgfa, Pdgfb, Pdgfd, Pdgfc, Csf1, Kitlg, Flt3lg, Vegfa, Vegfb, Pgf, Vegfc, Vegfd, Hgf, Angpt1, Angpt2, Angpt4, Efna5, Efna2, Efna3, Efna4, Efna1, Gdnf, Nrtn, Pspn, 125353688 [FGF]) activates Egfr group (Egfr, Erbb2, Erbb3, Erbb4, Fgfr1, Fgfr2, Fgfr3, Fgfr4, Ngfr, Ntrk1, Ntrk2, Insr, Igf1r, Pdgfra, Pdgfrb, Csf1r, Kit, Flt3, Flt1, Flt4, Kdr, Met, Tek, Epha2, Ret, 125345313 [FGFR2], 125344151 [FLT1]).
Gna12/Gng12 activates Rasa2.
Rasa2 inhibits Hras group.
Sos1/Sos2 binds Grb2.
Sos1/Sos2 activates Hras group.
Grb2 binds Egfr group.
Nf1 inhibits Hras group.
Rasa1 inhibits Hras group.
Ptprr group (Ptprr, Ptpn5, Ptpn7, Dusp3) inhibits Mapk3/Mapk1 by dephosphorylation.
Dusp1 group (Dusp1, Dusp4, Dusp7, Dusp16, Dusp5, Dusp8, Dusp6, Dusp9, Dusp10) inhibits Mapk3/Mapk1 by dephosphorylation.
Hspa8 group (Hspa8, 125352770 [HSPA1_6_8], 125352771 [HSPA1_6_8], 125352772 [HSPA1_6_8]) inhibits Mapk9/Mapk8/Mapk10.
Ppp3cc group (Ppp3cc, Ppp3ca, Ppp3cb, Ppp3r2, Ppp3r1) dephosphorylates Nfatc1 and Nfatc3.
The complex of Srf + Elk4 + Elk1 induces expression of Fos.
Srf binds Elk1 and Elk4.
Rac1 group (Rac1, Cdc42, Rac2, Rac3, 125343037 [RAC1], 125345861 [CDC42]) activates Map3k1 and Pak1/Pak2.
Pak1/Pak2 phosphorylates Map3k2/Map3k3.
Map4k4 phosphorylates Map3k1.
Map4k3 phosphorylates Map3k1.
Map3k9/Map3k10 phosphorylates Map2k7.
Map2k7 binds Mapk8ip3.
Map2k7 phosphorylates Mapk9/Mapk8/Mapk10.
Map3k8 phosphorylates Map3k14, Chuk/Ikbkb/Ikbkg, Map2k1 and Map2k2.
Map3k14 acts indirectly on Nfkb1 group.
Map3k14 phosphorylates Chuk/Ikbkb/Ikbkg.
Ppm1a inhibits Map2k3, Map2k6, Map2k7 and Map2k4 by dephosphorylation.
Map2k6 phosphorylates Mapk13 group (Mapk13, Mapk14, Mapk11, Mapk12).
Mapk13 group phosphorylates Atf2, Elk1, Tp53, Elk4, Ddit3, Max, Mef2c, Mapkapk5, Mapkapk2/Mapkapk3, Rps6ka5/Rps6ka4 and Cdc25b.
Rps6ka5/Rps6ka4 phosphorylates Atf4.
Mapkapk2/Mapkapk3 phosphorylates Hspb1 and Atf4.
Mapkapk5 phosphorylates Hspb1.
Map2k3 phosphorylates Mapk13 group.
Mapk8ip1/Mapk8ip2 binds Mapk9/Mapk8/Mapk10, Map2k7, Map3k11 and Map4k1.
Map4k1 phosphorylates Map3k11.
Map3k11 binds Mapk8ip3.
Map3k11 phosphorylates Map2k7.
Dusp4 group (Dusp4, Dusp7, Dusp16, Dusp5, Dusp8, Dusp9, Dusp10) inhibits Mapk9/Mapk8/Mapk10 and Mapk13 group by dephosphorylation.
Mecom inhibits Mapk9/Mapk8/Mapk10.
Il1a/Il1b activates Il1r1/Il1rap.
Il1r1/Il1rap activates Myd88/125345116 [MYD88].
Myd88/125345116 [MYD88] activates Irak1/Irak4.
Irak1/Irak4 indirectly activates Traf6.
Traf6 binds Tab1.
Tab1 activates Map3k7.
Map3k7 phosphorylates Map3k14, Chuk/Ikbkb/Ikbkg, Map2k3, Map2k6 and Nlk.
Faslg activates Fas.
Fas activates Daxx.
Daxx activates Map3k5.
Map3k5 phosphorylates Map2k3 and Map2k6.
Tgfb1/Tgfb2/Tgfb3 activates Tgfbr2/Tgfbr1.
Tgfbr2/Tgfbr1 activates Daxx.
Lipopolysaccharide activates Cd14.
Cd14 acts indirectly on Tab1.
Tradd activates Traf2.
Tradd indirectly activates Casp3.
Casp3 activates Stk4/Stk3, Pak1/Pak2 and Map3k1.
Traf2 activates Map4k2, Map3k5, Map3k1 and Tab1.
Map3k12/Map3k13 phosphorylates Map2k7.
Map3k20 phosphorylates Map2k7.
Map3k6 phosphorylates Map2k3 and Map2k6.
Akt2 group (Akt2, Akt3, Akt1, 125363440 [AKT]) inhibits Map3k5 and Map2k4 by phosphorylation.
Ptprr group inhibits Mapk9/Mapk8/Mapk10 and Mapk13 group by dephosphorylation.
Gadd45g/Gadd45b/Gadd45a activates Map3k4.
Map3k4 activates Map2k3 and Map2k6 by phosphorylation.
Tab2 binds Traf6.
Tab2 activates Map3k7.
Ecsit binds Traf6.
Taok2/Taok3/Taok1 activates Map2k3 and Map2k6 by phosphorylation.
Ppm1b inhibits Map3k7 by dephosphorylation.
Ppp5c inhibits Map3k5 by dephosphorylation.
Map2k5 phosphorylates Mapk7.
Mapk7 phosphorylates Nr4a1.

Genes:
Map3k10 (125338601): mitogen-activated protein kinase kinase kinase 10 [K04418; EC 2.7.11.25]
Cacng8 (125338637): voltage-dependent calcium channel gamma-8 subunit [K04873]
Rasgrf1 (125338661): ras-specific guanine nucleotide-releasing factor 1 isoform X1 [K04349]
Prkcg (125338673): protein kinase C gamma type [K19663; EC 2.7.11.13]
Rasgrp4 (125338677): RAS guanyl-releasing protein 4 isoform X1 [K12363]
Tgfb1 (125338685): transforming growth factor beta-1 proprotein isoform X1 [K13375]
Rras (125338815): ras-related protein R-Ras isoform X1 [K07829]
Ntf4 (125338868): neurotrophin-4 [K12457]
Fgf21 (125338869): fibroblast growth factor 21 [K22429]
Akt2 (125338979): RAC-beta serine/threonine-protein kinase [K04456; EC 2.7.11.1]
Flt3lg (125339049): fms-related tyrosine kinase 3 ligand [K05454]
Gna12 (125339093): guanine nucleotide-binding protein subunit alpha-12 [K04346]
Ikbkb (125339226): inhibitor of nuclear factor kappa-B kinase subunit beta [K07209; EC 2.7.11.10]
Angpt2 (125339236): angiopoietin-2 isoform X1 [K05466]
Fgf17 (125339311): fibroblast growth factor 17 isoform X1 [K04358]
Casp3 (125339355): caspase-3 isoform X1 [K02187; EC 3.4.22.56]
Pdgfa (125339510): platelet-derived growth factor subunit A isoform X1 [K04359]
Dusp4 (125339512): dual specificity protein phosphatase 4 [K04459; EC 3.1.3.16, 3.1.3.48]
Vegfc (125339553): vascular endothelial growth factor C [K05449]
Fgf20 (125339607): fibroblast growth factor 20 [K04358]
Ppp3cc (125339659): serine/threonine-protein phosphatase 2B catalytic subunit gamma isoform isoform X1 [K04348; EC 3.1.3.16]
Fgfr1 (125339698): fibroblast growth factor receptor 1 isoform X1 [K04362; EC 2.7.10.1]
Fgf1 (125339912): fibroblast growth factor 1 [K18496]
Efna5 (125339978): ephrin-A5 isoform X1 [K05462]
Pdgfrb (125339985): platelet-derived growth factor receptor beta [K05089; EC 2.7.10.1]
Mef2c (125340026): myocyte-specific enhancer factor 2C isoform X1 [K04454]
Csf1r (125340058): macrophage colony-stimulating factor 1 receptor [K05090; EC 2.7.10.1]
Ntrk2 (125340063): BDNF/NT-3 growth factors receptor isoform X1 [K04360; EC 2.7.10.1]
Cd14 (125340095): monocyte differentiation antigen CD14 [K04391]
Rasgrf2 (125340107): ras-specific guanine nucleotide-releasing factor 2 isoform X1 [K12326]
Rasa1 (125340110): ras GTPase-activating protein 1 [K04352]
Map2k1 (125340362): dual specificity mitogen-activated protein kinase kinase 1 [K04368; EC 2.7.12.2]
Mapk8ip3 (125340403): C-Jun-amino-terminal kinase-interacting protein 3 isoform X1 [K04436]
Pla2g4f (125340442): cytosolic phospholipase A2 zeta [K16342; EC 3.1.1.4]
Prkcb (125340531): protein kinase C beta type isoform X1 [K19662; EC 2.7.11.13]
Pla2g4e (125340633): cytosolic phospholipase A2 epsilon isoform X1 [K16342; EC 3.1.1.4]
Pla2g4b (125340635): LOW QUALITY PROTEIN: cytosolic phospholipase A2 beta [K16342; EC 3.1.1.4]
Map2k5 (125340650): dual specificity mitogen-activated protein kinase kinase 5 isoform X1 [K04463; EC 2.7.12.2]
Pla2g4d (125340742): cytosolic phospholipase A2 delta [K16342; EC 3.1.1.4]
Cacng3 (125340785): voltage-dependent calcium channel gamma-3 subunit [K04868]
Rasgrp1 (125340786): LOW QUALITY PROTEIN: RAS guanyl-releasing protein 1 [K04350]
Cacna1h (125340791): voltage-dependent T-type calcium channel subunit alpha-1H isoform X1 [K04855]
Mapk3 (125340801): mitogen-activated protein kinase 3 [K04371; EC 2.7.11.24]
Fgf7 (125340912): fibroblast growth factor 7 [K04358]
Taok2 (125341080): serine/threonine-protein kinase TAO2 isoform X1 [K04429; EC 2.7.11.1]
Ppp3ca (125341424): serine/threonine-protein phosphatase 2B catalytic subunit alpha isoform isoform X1 [K04348; EC 3.1.3.16]
Lamtor3 (125341437): ragulator complex protein LAMTOR3 [K04370]
Egf (125341585): pro-epidermal growth factor isoform X1 [K04357]
Fgf2 (125341650): fibroblast growth factor 2 [K18497]
Nfkb1 (125341680): nuclear factor NF-kappa-B p105 subunit isoform X1 [K02580]
Mapk9 (125341845): mitogen-activated protein kinase 9 isoform X1 [K04440; EC 2.7.11.24]
Fgf18 (125341935): fibroblast growth factor 18 [K04358]
Fgfr4 (125341968): fibroblast growth factor receptor 4 isoform X1 [K05095; EC 2.7.10.1]
Flt4 (125342051): vascular endothelial growth factor receptor 3 isoform X1 [K05097; EC 2.7.10.1]
Dusp1 (125342070): dual specificity protein phosphatase 1 [K21278; EC 3.1.3.16, 3.1.3.48]
Myd88 (125342411): myeloid differentiation primary response protein MyD88 [K04729]
Mapkapk3 (125342420): MAP kinase-activated protein kinase 3 [K04444; EC 2.7.11.1]
Rasa2 (125342631): ras GTPase-activating protein 2 isoform X1 [K08053]
Cacna2d2 (125342682): voltage-dependent calcium channel subunit alpha-2/delta-2 isoform X1 [K04859]
Dusp7 (125342697): dual specificity protein phosphatase 7 [K04459; EC 3.1.3.16, 3.1.3.48]
Cacna1c (125342716): LOW QUALITY PROTEIN: voltage-dependent L-type calcium channel subunit alpha-1C [K04850]
Fgf8 (125342829): fibroblast growth factor 8 isoform X1 [K04358]
Dusp16 (125342834): dual specificity protein phosphatase 16 [K04459; EC 3.1.3.16, 3.1.3.48]
Kras (125342925): GTPase KRas isoform X1 [K07827]
125343037: LOW QUALITY PROTEIN: ras-related C3 botulinum toxin substrate 1-like [K04392]
Ikbkg (125343265): NF-kappa-B essential modulator isoform X1 [K07210]
Flna (125343285): filamin-A isoform X1 [K04437]
Cacna1f (125343296): voltage-dependent L-type calcium channel subunit alpha-1F [K04853]
Araf (125343344): serine/threonine-protein kinase A-Raf [K08845; EC 2.7.11.1]
Elk1 (125343348): ETS domain-containing protein Elk-1 isoform X1 [K04375]
Vegfd (125343391): vascular endothelial growth factor D [K05449]
Dusp9 (125343466): dual specificity protein phosphatase 9 isoform X1 [K18498; EC 3.1.3.16, 3.1.3.48]
Fgf16 (125343498): fibroblast growth factor 16 [K04358]
Rps6ka6 (125343550): ribosomal protein S6 kinase alpha-6 isoform X1 [K04373; EC 2.7.11.1]
Irak1 (125343817): interleukin-1 receptor-associated kinase 1 [K04730; EC 2.7.11.1]
125344151: FMS-like tyrosine kinase 1 [K05096; EC 2.7.10.1]
Rps6ka3 (125344236): ribosomal protein S6 kinase alpha-3 isoform X1 [K04373; EC 2.7.11.1]
Ret (125344289): proto-oncogene tyrosine-protein kinase receptor Ret [K05126; EC 2.7.10.1]
125345116: myeloid differentiation primary response protein MyD88 [K04729]
125345313: fibroblast growth factor receptor 2 [K05093; EC 2.7.10.1]
125345750: ras-related protein Rap-1b-like [K07836]
125345861: cell division control protein 42 homolog [K04393]
Tgfbr1 (125345915): TGF-beta receptor type-1 isoform X1 [K04674; EC 2.7.11.30]
Fgfr2 (125345984): fibroblast growth factor receptor 2 isoform X1 [K05093; EC 2.7.10.1]
Dusp5 (125346070): dual specificity protein phosphatase 5 [K04459; EC 3.1.3.16, 3.1.3.48]
Ppp3r2 (125346113): calcineurin subunit B type 2 [K06268]
Nfkb2 (125346119): nuclear factor NF-kappa-B p100 subunit isoform X1 [K04469]
Chuk (125346167): inhibitor of nuclear factor kappa-B kinase subunit alpha isoform X1 [K04467; EC 2.7.11.10]
Fas (125346313): tumor necrosis factor receptor superfamily member 6 [K04390]
Ppp3cb (125346456): serine/threonine-protein phosphatase 2B catalytic subunit beta isoform isoform X1 [K04348; EC 3.1.3.16]
Mapk8 (125346549): mitogen-activated protein kinase 8 isoform X1 [K04440; EC 2.7.11.24]
Egfr (125346757): epidermal growth factor receptor isoform X1 [K04361; EC 2.7.10.1]
Gadd45g (125346769): growth arrest and DNA damage-inducible protein GADD45 gamma [K04402]
Hgf (125346953): hepatocyte growth factor isoform X1 [K05460]
Cacna2d1 (125346954): voltage-dependent calcium channel subunit alpha-2/delta-1 isoform X1 [K04858]
Met (125347055): hepatocyte growth factor receptor isoform X1 [K05099; EC 2.7.10.1]
Cacna1i (125347185): LOW QUALITY PROTEIN: voltage-dependent T-type calcium channel subunit alpha-1I [K04856]
Braf (125347225): serine/threonine-protein kinase B-raf isoform X1 [K04365; EC 2.7.11.1]
Efna2 (125347918): ephrin-A2 isoform X1 [K05462]
Nrtn (125347931): neurturin [K25414]
Flt1 (125348386): vascular endothelial growth factor receptor 1 isoform X1 [K05096; EC 2.7.10.1]
Flt3 (125348391): receptor-type tyrosine-protein kinase FLT3 isoform X1 [K05092; EC 2.7.10.1]
Fgf9 (125348427): fibroblast growth factor 9 [K04358]
Mknk2 (125348480): MAP kinase-interacting serine/threonine-protein kinase 2 [K04372; EC 2.7.11.1]
Fgf22 (125348544): fibroblast growth factor 22 isoform X1 [K04358]
Pspn (125348565): persephin [K25416]
Map2k2 (125348606): dual specificity mitogen-activated protein kinase kinase 2 [K04369; EC 2.7.12.2]
Gadd45b (125348658): growth arrest and DNA damage-inducible protein GADD45 beta [K04402]
Map2k7 (125348683): dual specificity mitogen-activated protein kinase kinase 7 isoform X1 [K04431; EC 2.7.12.2]
Insr (125348697): insulin receptor isoform X1 [K04527; EC 2.7.10.1]
Ecsit (125348751): evolutionarily conserved signaling intermediate in Toll pathway, mitochondrial [K04405]
Prkaca (125348811): cAMP-dependent protein kinase catalytic subunit alpha [K04345; EC 2.7.11.11]
Cacna1a (125348843): voltage-dependent P/Q-type calcium channel subunit alpha-1A [K04344]
Jund (125348920): transcription factor JunD [K04449]
Taok3 (125349069): serine/threonine-protein kinase TAO3 [K04429; EC 2.7.11.1]
Mapkapk5 (125349115): MAP kinase-activated protein kinase 5 isoform X1 [K04442; EC 2.7.11.1]
Mapk1 (125349325): mitogen-activated protein kinase 1 [K04371; EC 2.7.11.24]
Crkl (125349344): crk-like protein [K04438]
Pdgfd (125349532): platelet-derived growth factor D isoform X1 [K05450]
Hspa8 (125349671): heat shock cognate 71 kDa protein [K03283]
Erbb4 (125350336): receptor tyrosine-protein kinase erbB-4 isoform X1 [K05085; EC 2.7.10.1]
Atf2 (125350538): LOW QUALITY PROTEIN: cyclic AMP-dependent transcription factor ATF-2 [K04450]
Map3k20 (125350551): mitogen-activated protein kinase kinase kinase 20 isoform X1 [K04424; EC 2.7.11.25]
Cacnb4 (125350665): voltage-dependent L-type calcium channel subunit beta-4 isoform X1 [K04865]
Map3k2 (125350813): mitogen-activated protein kinase kinase kinase 2 isoform X1 [K04420; EC 2.7.11.25]
125351242: stathmin-like [K04381]
Traf2 (125351527): TNF receptor-associated factor 2 [K03173; EC 2.3.2.27]
Pak2 (125351829): serine/threonine-protein kinase PAK 2 [K04410; EC 2.7.11.1]
Il1rap (125351875): interleukin 1 receptor accessory protein [K04723]
Map3k13 (125351910): mitogen-activated protein kinase kinase kinase 13 [K04422; EC 2.7.11.25]
Mecom (125351997): histone-lysine N-methyltransferase MECOM isoform X1 [K04462; EC 2.1.1.367]
Cacna1b (125352032): voltage-dependent N-type calcium channel subunit alpha-1B [K04849]
Mapk13 (125352181): mitogen-activated protein kinase 13 [K04441; EC 2.7.11.24]
Vegfa (125352543): LOW QUALITY PROTEIN: vascular endothelial growth factor A [K05448]
Srf (125352568): serum response factor [K04378]
Mapk14 (125352654): mitogen-activated protein kinase 14 isoform X1 [K04441; EC 2.7.11.24]
Daxx (125352700): death domain-associated protein 6 isoform X1 [K02308]
125352770: heat shock 70 kDa protein 1B-like [K03283]
125352771: heat shock 70 kDa protein 1B-like [K03283]
125352772: heat shock 70 kDa protein 1-like [K03283]
Tnf (125352808): tumor necrosis factor [K03156]
Tgfbr2 (125353128): TGF-beta receptor type-2 isoform X1 [K04388; EC 2.7.11.30]
Cdc25b (125353300): M-phase inducer phosphatase 2 isoform X1 [K05866; EC 3.1.3.48]
Angpt4 (125353338): angiopoietin-4 isoform X1 [K05467]
125353688: fibroblast growth factor [K04358]
Rac2 (125353732): ras-related C3 botulinum toxin substrate 2 [K07860]
Cacng2 (125353776): voltage-dependent calcium channel gamma-2 subunit [K04867]
Stk4 (125353820): serine/threonine-protein kinase 4 [K04411]
Epha2 (125354623): LOW QUALITY PROTEIN: ephrin type-A receptor 2 [K05103; EC 2.7.10.1]
Cdc42 (125354689): cell division control protein 42 homolog [K04393]
Stmn1 (125354748): stathmin [K04381]
Rps6ka1 (125354763): ribosomal protein S6 kinase alpha-1 isoform X1 [K04373; EC 2.7.11.1]
Map3k6 (125354783): LOW QUALITY PROTEIN: mitogen-activated protein kinase kinase kinase 6 [K04425; EC 2.7.11.25]
Mknk1 (125355106): MAP kinase-interacting serine/threonine-protein kinase 1 isoform X1 [K04372; EC 2.7.11.1]
Jun (125355221): transcription factor Jun [K04448]
Gadd45a (125355283): growth arrest and DNA damage-inducible protein GADD45 alpha [K04402]
Gng12 (125355284): guanine nucleotide-binding protein G(I)/G(S)/G(O) subunit gamma-12 [K04347]
Prkacb (125355340): LOW QUALITY PROTEIN: cAMP-dependent protein kinase catalytic subunit beta [K04345; EC 2.7.11.11]
Rap1a (125355399): ras-related protein Rap-1A isoform X1 [K04353]
Csf1 (125355432): macrophage colony-stimulating factor 1 isoform X1 [K05453]
Nras (125355453): GTPase NRas [K07828]
Ngf (125355459): beta-nerve growth factor isoform X1 [K02582]
Il1a (125356088): interleukin-1 alpha [K04383]
Map4k4 (125356110): mitogen-activated protein kinase kinase kinase kinase 4 isoform X1 [K04407; EC 2.7.11.1]
Il1r1 (125356117): interleukin-1 receptor type 1 [K04386]
Ppp3r1 (125356276): calcineurin subunit B type 1 [K06268]
Ppm1b (125356489): protein phosphatase 1B isoform X1 [K04461; EC 3.1.3.16]
Map4k3 (125356526): mitogen-activated protein kinase kinase kinase kinase 3 isoform X1 [K04406; EC 2.7.11.1]
Sos1 (125356532): son of sevenless homolog 1 isoform X1 [K03099]
Rasgrp3 (125356569): ras guanyl-releasing protein 3 isoform X1 [K12362]
Mapk11 (125356681): LOW QUALITY PROTEIN: mitogen-activated protein kinase 11 [K04441; EC 2.7.11.24]
Mapk8ip2 (125356783): C-Jun-amino-terminal kinase-interacting protein 2 [K04435]
Il1b (125356827): interleukin-1 beta [K04519]
Tgfa (125356867): protransforming growth factor alpha isoform X1 [K08774]
Mapk12 (125357039): mitogen-activated protein kinase 12 isoform X1 [K04441; EC 2.7.11.24]
Map3k7 (125357128): mitogen-activated protein kinase kinase kinase 7 isoform X1 [K04427; EC 2.7.11.25]
Map3k5 (125357320): mitogen-activated protein kinase kinase kinase 5 isoform X1 [K04426; EC 2.7.11.25]
Tab2 (125357392): TGF-beta-activated kinase 1 and MAP3K7-binding protein 2 [K04404]
Map3k4 (125357471): mitogen-activated protein kinase kinase kinase 4 isoform X1 [K04428; EC 2.7.11.25]
125357612: ribosomal protein S6 kinase alpha-1/2/3/6 [K04373; EC 2.7.11.1]
125357613: ribosomal protein S6 kinase alpha-1/2/3/6 [K04373; EC 2.7.11.1]
Atf4 (125358158): cyclic AMP-dependent transcription factor ATF-4 [K04374]
Tab1 (125358195): TGF-beta-activated kinase 1 and MAP3K7-binding protein 1 [K04403]
Pdgfb (125358224): platelet-derived growth factor subunit B [K17386]
Nfatc3 (125358263): nuclear factor of activated T-cells, cytoplasmic 3 isoform X1 [K17333]
Tradd (125358313): tumor necrosis factor receptor type 1-associated DEATH domain protein [K03171]
Cacna2d3 (125358575): voltage-dependent calcium channel subunit alpha-2/delta-3 [K04860]
Cacna1d (125358578): voltage-dependent L-type calcium channel subunit alpha-1D isoform X1 [K04851]
Raf1 (125358819): RAF proto-oncogene serine/threonine-protein kinase isoform X1 [K04366; EC 2.7.11.1]
Efna3 (125358982): ephrin-A3 isoform X1 [K05462]
Efna4 (125358984): ephrin-A4 [K05462]
Efna1 (125358985): ephrin-A1 [K05462]
Pla2g4a (125359009): cytosolic phospholipase A2 [K16342; EC 3.1.1.4]
Tgfb2 (125359114): transforming growth factor beta-2 proprotein isoform X1 [K13376]
Dusp10 (125359178): dual specificity protein phosphatase 10 [K20216; EC 3.1.3.16, 3.1.3.48]
Mapkapk2 (125359327): MAP kinase-activated protein kinase 2 [K04443; EC 2.7.11.1]
Elk4 (125359378): ETS domain-containing protein Elk-4 isoform X1 [K04376]
Igf1 (125359379): insulin-like growth factor I isoform X1 [K05459]
Ptpn7 (125359484): tyrosine-protein phosphatase non-receptor type 7 [K18019; EC 3.1.3.48]
Akt3 (125359645): RAC-gamma serine/threonine-protein kinase isoform X1 [K04456; EC 2.7.11.1]
Ntrk1 (125360177): high affinity nerve growth factor receptor [K03176; EC 2.7.10.1]
Cacna1s (125360227): LOW QUALITY PROTEIN: voltage-dependent L-type calcium channel subunit alpha-1S [K04857]
Cacna1e (125360245): voltage-dependent R-type calcium channel subunit alpha-1E isoform X1 [K04852]
Faslg (125360260): tumor necrosis factor ligand superfamily member 6 [K04389]
Dusp6 (125360527): dual specificity protein phosphatase 6 [K21946; EC 3.1.3.16, 3.1.3.48]
Kitlg (125360533): kit ligand isoform X1 [K05461]
Myc (125360808): myc proto-oncogene protein [K04377]
Stk3 (125360924): serine/threonine-protein kinase 3 [K04412]
Angpt1 (125360970): angiopoietin-1 isoform X1 [K05465]
Vegfb (125361173): vascular endothelial growth factor B isoform X1 [K16858]
125361180: ragulator complex protein LAMTOR3 [K04370]
Ptprr (125361231): receptor-type tyrosine-protein phosphatase R [K04458; EC 3.1.3.48]
Mapk8ip1 (125361234): C-Jun-amino-terminal kinase-interacting protein 1 isoform X1 [K04434]
Fgf4 (125361340): fibroblast growth factor 4 [K04358]
Tek (125361448): angiopoietin-1 receptor isoform X1 [K05121; EC 2.7.10.1]
Rap1b (125361483): ras-related protein Rap-1b [K07836]
Traf6 (125361532): TNF receptor-associated factor 6 [K03175; EC 2.3.2.27]
Bdnf (125361587): brain-derived neurotrophic factor isoform X1 [K04355]
Igf2 (125361599): insulin-like growth factor II isoform X1 [K13769]
Rps6ka4 (125361688): LOW QUALITY PROTEIN: ribosomal protein S6 kinase alpha-4 [K16510; EC 2.7.11.1]
Rela (125361933): transcription factor p65 isoform X1 [K04735]
Ddit3 (125362282): DNA damage-inducible transcript 3 protein [K04452]
Arrb1 (125362293): beta-arrestin-1 isoform X1 [K04439]
Rras2 (125362309): ras-related protein R-Ras2 [K07830]
Hras (125362333): GTPase HRas isoform X1 [K02833]
Map4k2 (125362355): mitogen-activated protein kinase kinase kinase kinase 2 isoform X1 [K04414; EC 2.7.11.1]
Rasgrp2 (125362619): LOW QUALITY PROTEIN: RAS guanyl-releasing protein 2 [K12361]
Fgf19 (125362638): fibroblast growth factor 19 [K22603]
Fgf3 (125362639): fibroblast growth factor 3 [K04358]
Dusp8 (125362653): LOW QUALITY PROTEIN: dual specificity protein phosphatase 8 [K04459; EC 3.1.3.16, 3.1.3.48]
Ptpn5 (125362670): tyrosine-protein phosphatase non-receptor type 5 isoform X1 [K18018; EC 3.1.3.48]
Pak1 (125362735): serine/threonine-protein kinase PAK 1 [K04409; EC 2.7.11.1]
Map3k11 (125362755): mitogen-activated protein kinase kinase kinase 11 isoform X1 [K04419; EC 2.7.11.25]
Rps6ka5 (125362864): ribosomal protein S6 kinase alpha-5 isoform X1 [K04445; EC 2.7.11.1]
Max (125363063): protein max isoform X1 [K04453]
Erbb3 (125363113): receptor tyrosine-protein kinase erbB-3 [K05084; EC 2.7.10.1]
Fos (125363230): protein c-Fos [K04379]
Map3k9 (125363264): mitogen-activated protein kinase kinase kinase 9 [K04417; EC 2.7.11.25]
Tgfb3 (125363309): transforming growth factor beta-3 proprotein [K13377]
Pgf (125363322): placenta growth factor isoform X1 [K16859]
Sos2 (125363420): son of sevenless homolog 2 isoform X1 [K03099]
125363440: RAC serine/threonine-protein kinase [K04456; EC 2.7.11.1]
Akt1 (125363452): RAC-alpha serine/threonine-protein kinase [K04456; EC 2.7.11.1]
Ppm1a (125363627): protein phosphatase 1A [K04457; EC 3.1.3.16]
Nfatc1 (125363835): nuclear factor of activated T-cells, cytoplasmic 1 isoform X1 [K04446]
Map3k12 (125363880): mitogen-activated protein kinase kinase kinase 12 isoform X1 [K04423; EC 2.7.11.25]
Kdr (125364405): vascular endothelial growth factor receptor 2 isoform X1 [K05098; EC 2.7.10.1]
Kit (125364419): mast/stem cell growth factor receptor Kit isoform X1 [K05091; EC 2.7.10.1]
Fgfr3 (125364429): fibroblast growth factor receptor 3 isoform X1 [K05094; EC 2.7.10.1]
Nr4a1 (125364508): nuclear receptor subfamily 4 group A member 1 [K04465]
Areg (125364638): amphiregulin [K09782]
Rapgef2 (125364642): rap guanine nucleotide exchange factor 2 isoform X1 [K08018]
Ereg (125364700): proepiregulin [K09784]
Mapk10 (125364712): mitogen-activated protein kinase 10 isoform X1 [K04440; EC 2.7.11.24]
Fgf5 (125364746): fibroblast growth factor 5 [K04358]
Pdgfc (125364930): platelet-derived growth factor C isoform X1 [K05450]
Pdgfra (125364960): platelet-derived growth factor receptor alpha [K04363; EC 2.7.10.1]
Map3k3 (125365123): mitogen-activated protein kinase kinase kinase 3 isoform X1 [K04421; EC 2.7.11.25]
Rac3 (125365137): ras-related C3 botulinum toxin substrate 3 isoform X1 [K07861]
Nf1 (125365151): neurofibromin isoform X1 [K08052]
Erbb2 (125365164): receptor tyrosine-protein kinase erbB-2 isoform X1 [K05083; EC 2.7.10.1]
Arrb2 (125365304): beta-arrestin-2 isoform X1 [K04439]
Cacnb3 (125365324): voltage-dependent L-type calcium channel subunit beta-3 isoform X1 [K04864]
Map2k6 (125365364): dual specificity mitogen-activated protein kinase kinase 6 isoform X1 [K04433; EC 2.7.12.2]
Nlk (125365478): serine/threonine-protein kinase NLK [K04468; EC 2.7.11.24]
Map3k14 (125365518): mitogen-activated protein kinase kinase kinase 14 [K04466; EC 2.7.11.25]
Crk (125365521): adapter molecule crk isoform X1 [K04438]
Cacna1g (125365648): LOW QUALITY PROTEIN: voltage-dependent T-type calcium channel subunit alpha-1G [K04854]
Grb2 (125365698): growth factor receptor-bound protein 2 isoform X1 [K04364]
Cacng4 (125365780): voltage-dependent calcium channel gamma-4 subunit [K04869]
Irak4 (125365792): interleukin-1 receptor-associated kinase 4 [K04733; EC 2.7.11.1]
Cacnb1 (125365807): voltage-dependent L-type calcium channel subunit beta-1 isoform X1 [K04862]
Tp53 (125365886): cellular tumor antigen p53 [K04451]
Cacng1 (125365887): voltage-dependent calcium channel gamma-1 subunit [K04866]
Cacng5 (125365921): voltage-dependent calcium channel gamma-5 subunit [K04870]
Ngfr (125365936): tumor necrosis factor receptor superfamily member 16 [K02583]
Map2k3 (125366093): dual specificity mitogen-activated protein kinase kinase 3 [K04432; EC 2.7.12.2]
Mapk7 (125366140): mitogen-activated protein kinase 7 [K04464; EC 2.7.11.24]
Taok1 (125366228): serine/threonine-protein kinase TAO1 [K04429; EC 2.7.11.1]
Dusp3 (125366398): dual specificity protein phosphatase 3 [K17614; EC 3.1.3.16, 3.1.3.48]
Prkca (125366443): LOW QUALITY PROTEIN: protein kinase C alpha type [K02677; EC 2.7.11.13]
Map2k4 (125366471): dual specificity mitogen-activated protein kinase kinase 4 isoform X1 [K04430; EC 2.7.12.2]
Mapt (125366515): LOW QUALITY PROTEIN: microtubule-associated protein tau [K04380]
Rac1 (125366701): ras-related C3 botulinum toxin substrate 1 isoform X1 [K04392]
Map3k8 (125367139): mitogen-activated protein kinase kinase kinase 8 [K04415; EC 2.7.11.25]
Cacnb2 (125367239): voltage-dependent L-type calcium channel subunit beta-2 isoform X1 [K04863]
Map3k1 (125367414): mitogen-activated protein kinase kinase kinase 1 isoform X1 [K04416; EC 2.7.11.25]
Gdnf (125367500): glial cell line-derived neurotrophic factor [K05452]
Fgf10 (125367755): fibroblast growth factor 10 [K04358]
Map4k1 (125367917): mitogen-activated protein kinase kinase kinase kinase 1 isoform X1 [K04408; EC 2.7.11.1]
Hspb1 (125368088): heat shock protein beta-1 [K04455]
Pla2g4c (125368091): LOW QUALITY PROTEIN: cytosolic phospholipase A2 gamma [K16342; EC 3.1.1.4]
Relb (125368265): transcription factor RelB [K09253]
Ppp5c (125368335): serine/threonine-protein phosphatase 5 [K04460; EC 3.1.3.16]
Cacng7 (125368418): voltage-dependent calcium channel gamma-7 subunit [K04872]
Cacng6 (125368520): voltage-dependent calcium channel gamma-6 subunit [K04871]
Igf1r (125368530): insulin-like growth factor 1 receptor isoform X1 [K05087; EC 2.7.10.1]

Compounds on the reference map, across all species:
Calcium cation; Diacylglycerol; Lipopolysaccharide; 3',5'-Cyclic AMP; D-myo-Inositol 1,4,5-trisphosphate

Diseases:
Short-rib thoracic dysplasia (H02157)

Related pathways:
Phosphatidylinositol signaling system; Cell cycle; p53 signaling pathway; Apoptosis; Wnt signaling pathway; TNF signaling pathway
